NAD(+) biosynthesis in Orlajensenia flava

Class: Cofactor biosynthesis. Proteins placed by automatic annotation (unreviewed entries).

Sub-pathway: iminoaspartate from L-aspartate (oxidase route)
Step 1 of 1: L-aspartate oxidase (EC 1.4.3.16). Genes: E6C70_01525 (A0A4S4FYS9)
  L-aspartate + O2 = iminosuccinate + H2O2 [RHEA:25876]

Sub-pathway: nicotinate D-ribonucleotide from nicotinate
Step 1 of 1: nicotinate phosphoribosyltransferase (EC 6.3.4.21). Genes: E6C70_01935 (A0A4S4FWE3)
  5-phospho-alpha-D-ribose 1-diphosphate + nicotinate + ATP + H2O = nicotinate beta-D-ribonucleotide + ADP + phosphate + diphosphate [RHEA:36163]

Sub-pathway: quinolinate from L-kynurenine
Step 2 of 3: kynureninase (EC 3.7.1.3). Genes: E6C70_07840 (A0A4S4FTT6)
  L-kynurenine + H2O = anthranilate + L-alanine + H(+) [RHEA:16813]
  3-hydroxy-L-kynurenine + H2O = 3-hydroxyanthranilate + L-alanine + H(+) [RHEA:25143]

Sub-pathway: quinolinate from iminoaspartate
Step 1 of 1: quinolinate synthase (EC 2.5.1.72). Genes: nadA (E6C70_01530, A0A4S4FYT0)
  iminosuccinate + dihydroxyacetone phosphate = quinolinate + phosphate + 2 H2O + H(+) [RHEA:25888]

Sub-pathway: nicotinate D-ribonucleotide from quinolinate
Step 1 of 1: nicotinate-nucleotide diphosphorylase (carboxylating) (EC 2.4.2.19). Genes: E6C70_01520 (A0A4S4G0G5)
  nicotinate beta-D-ribonucleotide + CO2 + diphosphate = quinolinate + 5-phospho-alpha-D-ribose 1-diphosphate + 2 H(+) [RHEA:12733]

Sub-pathway: deamido-NAD(+) from nicotinate D-ribonucleotide
Step 1 of 1: nicotinate-nucleotide adenylyltransferase (EC 2.7.7.18). Genes: nadD (E6C70_03935, A0A4S4FW87)
  nicotinate beta-D-ribonucleotide + ATP + H(+) = deamido-NAD(+) + diphosphate [RHEA:22860]

Sub-pathway: NAD(+) from deamido-NAD(+) (ammonia route)
Step 1 of 1: NAD(+) synthase (EC 6.3.1.5). Genes: nadE (E6C70_02835, A0A4S4FX97)
  deamido-NAD(+) + NH4(+) + ATP = AMP + diphosphate + NAD(+) + H(+) [RHEA:21188]
